Tricarboxylic acid cycle in Thermofilum adornatum

Class: Carbohydrate metabolism. Proteins placed by automatic annotation (unreviewed entries).

Sub-pathway: succinate from succinyl-CoA (ligase route)
Step 1 of 1: succinate--CoA ligase (ADP-forming) (EC 6.2.1.5); succinate--CoA ligase (GDP-forming) (EC 6.2.1.4). Genes: sucD (N186_03545, S5ZDK4)
  succinate + ATP + CoA = succinyl-CoA + ADP + phosphate [RHEA:17661]
  GTP + succinate + CoA = succinyl-CoA + GDP + phosphate [RHEA:22120]
